AGORA2 Bacteroides uniformis ERR2230138: Glycolysis/gluconeogenesis
Organism: Bacteroides uniformis ERR2230138
23 reactions and 28 genes.

reaction | equation | compartment | EC | gene rule | PMID
Acetyl Coenzyme A Synthetase | Acetate + ATP + CoA -> Acetyl-CoA + AMP + Diphosphate | cytosol | 6.2.1.1 | - | -
alcohol dehydrogenase (ethanol) | Ethanol + NAD+ <-> Acetaldehyde + H+ + NADH | cytosol | 1.1.1.1, 1.1.1.71 | ERR2230138.contigs.RAST.CDS.1451 | -
Enolase | D-Glycerate 2-phosphate <-> H2O + Phosphoenolpyruvate | cytosol | 4.2.1.11 | ERR2230138.contigs.RAST.CDS.2500 or ERR2230138.contigs.RAST.CDS.1717 | -
Pyruvate Kinase | ADP + H+ + Phosphoenolpyruvate -> ATP + Pyruvate | cytosol | 2.7.1.40 | ERR2230138.contigs.RAST.CDS.3485 | -
Pyruvate,phosphate dikinase. | ATP + phosphate + Pyruvate -> AMP + H+ + Phosphoenolpyruvate + Diphosphate | cytosol | 2.7.9.1 | ERR2230138.contigs.RAST.CDS.2036 | -
phosphoenolpyruvate synthase | ATP + H2O + Pyruvate -> AMP + 2 H+ + Phosphoenolpyruvate + phosphate | cytosol | 2.7.9.2 | ERR2230138.contigs.RAST.CDS.3243 | -
aldose 1-epimerase (glucose), reversible | beta D-glucose <-> D-glucose | cytosol | 5.1.3.3 | ERR2230138.contigs.RAST.CDS.3519 or ERR2230138.contigs.RAST.CDS.2381 or ERR2230138.contigs.RAST.CDS.2377 or ERR2230138.contigs.RAST.CDS.3989 | -
Hexokinase (D-Glucose:ATP) | ATP + D-glucose -> ADP + D-Glucose 6-phosphate + H+ | cytosol | 2.7.1.1, 2.7.1.2 | ERR2230138.contigs.RAST.CDS.3839 or ERR2230138.contigs.RAST.CDS.612 or ERR2230138.contigs.RAST.CDS.3528 | -
alpha-D-Glucose 6-phosphate ketol-isomerase | D-Glucose 6-phosphate <-> beta-D-glucose 6-phosphate | cytosol | 5.3.1.9 | ERR2230138.contigs.RAST.CDS.3323 | -
beta-D-Glucose 6-phosphate ketol-isomerase | beta-D-glucose 6-phosphate <-> D-Fructose 6-phosphate | cytosol | 5.3.1.9 | ERR2230138.contigs.RAST.CDS.3323 | -
Phosphofructokinase | ATP + D-Fructose 6-phosphate -> ADP + D-Fructose 1,6-bisphosphate + H+ | cytosol | 2.7.1.11 | ERR2230138.contigs.RAST.CDS.3290 or ERR2230138.contigs.RAST.CDS.4067 | -
Fructose-Bisphosphate Aldolase | D-Fructose 1,6-bisphosphate <-> Dihydroxyacetone phosphate + Glyceraldehyde 3-phosphate | cytosol | 4.1.2.13 | ERR2230138.contigs.RAST.CDS.2487 | -
Triose-Phosphate Isomerase | Dihydroxyacetone phosphate <-> Glyceraldehyde 3-phosphate | cytosol | 5.3.1.1 | ERR2230138.contigs.RAST.CDS.958 | -
Glyceraldehyde-3-Phosphate Dehydrogenase | Glyceraldehyde 3-phosphate + NAD+ + phosphate <-> 3-Phospho-D-glyceroyl phosphate + H+ + NADH | cytosol | 1.2.1.12, 1.2.1.59 | ERR2230138.contigs.RAST.CDS.4247 | -
Phosphoglycerate Kinase | 3-Phospho-D-glycerate + ATP <-> 3-Phospho-D-glyceroyl phosphate + ADP | cytosol | 2.7.2.3 | ERR2230138.contigs.RAST.CDS.1835 | -
Fructose-Bisphosphatase | D-Fructose 1,6-bisphosphate + H2O -> D-Fructose 6-phosphate + phosphate | cytosol | 3.1.3.11 | ERR2230138.contigs.RAST.CDS.2178 | -
Glucose-6-Phosphate Isomerase | D-Glucose 6-phosphate <-> D-Fructose 6-phosphate | cytosol | 5.3.1.9 | ERR2230138.contigs.RAST.CDS.3323 | -
phosphoglucomutase | beta D-Glucose 1-phosphate <-> beta-D-glucose 6-phosphate | cytosol | 5.4.2.2 | ERR2230138.contigs.RAST.CDS.3324 | -
Phosphoglucomutase | D-Glucose 1-phosphate <-> D-Glucose 6-phosphate | cytosol | 5.4.2.2, 5.4.2.5, 5.4.2.8 | ERR2230138.contigs.RAST.CDS.1098 | -
ATPD-glucose 6-phosphotransferase | ATP + beta D-glucose -> ADP + beta-D-glucose 6-phosphate + H+ | cytosol | 2.7.1.1 | ERR2230138.contigs.RAST.CDS.3839 or ERR2230138.contigs.RAST.CDS.612 or ERR2230138.contigs.RAST.CDS.3528 | -
pyruvate dehydrogenase (dihydrolipoamide dehydrogenase) | dihydrolipoamide + NAD+ -> H+ + lipoamide + NADH | cytosol | 1.8.1.4 | ERR2230138.contigs.RAST.CDS.339 or (ERR2230138.contigs.RAST.CDS.1522 or ERR2230138.contigs.RAST.CDS.3262) | -
Phosphofructokinase | ATP + D-Tagatose 6-phosphate -> ADP + H+ + D-Tagatose 1,6-biphosphate | cytosol | 2.7.1.11 | ERR2230138.contigs.RAST.CDS.4067 or ERR2230138.contigs.RAST.CDS.3290 | -
Phosphoglycerate Mutase | D-Glycerate 2-phosphate <-> 3-Phospho-D-glycerate | cytosol | 5.4.2.1, 5.4.2.11, 5.4.2.12 | ERR2230138.contigs.RAST.CDS.769 or ERR2230138.contigs.RAST.CDS.3636 | -